5-phospho-alpha-D-ribose 1-diphosphate biosynthesis in Colwellia ponticola

Class: Metabolic intermediate biosynthesis. Proteins placed by automatic annotation (unreviewed entries).

Sub-pathway: 5-phospho-alpha-D-ribose 1-diphosphate from D-ribose 5-phosphate (route I)
Step 1 of 1: ribose-phosphate diphosphokinase (EC 2.7.6.1). Genes: prs (FCS21_13950, A0A8H2JK11)
  D-ribose 5-phosphate + ATP = 5-phospho-alpha-D-ribose 1-diphosphate + AMP + H(+) [RHEA:15609]
